RNA biosynthesis > transcriptional regulation > GRF-GIF transcription factor complex > cofactor component GIF
Musa acuminata, MapMan bin assignment (PLAZA 5.0)

Identifier: 15.5.50.2
Parent bin: RNA biosynthesis > transcriptional regulation > GRF-GIF transcription factor complex

Genes assigned to this bin (6):
Ma10_g09750, Ma09_g10380, Ma08_g16520, Ma08_g20310, Ma02_g23770, Ma11_g11210
